Organism: Marchantia polymorpha
Source: MapMan bin assignment (PLAZA 5.0)

SRP (signal recognition particle) complex (6):
Mapoly0001s0238, Mapoly0004s0269, Mapoly0007s0138, Mapoly0042s0050, Mapoly0092s0041, Mapoly0153s0017

SRP (signal recognition particle) receptor complex (2):
Mapoly0005s0007 Mapoly0062s0007

Sec61 subcomplex (4):
Mapoly0026s0118, Mapoly0026s0117, Mapoly0007s0078, Mapoly0159s0021

Accessory component Sec62 (1):
Mapoly0080s0045

Accessory component Sec63 (1):
Mapoly0090s0076

Accessory component TPR7 (1):
Mapoly0077s0006

MapMan bin: Protein translocation > endoplasmic reticulum > co-translational insertion system
Identifier: 23.3.1
Parent bin: Protein translocation > endoplasmic reticulum
Child terms with annotated genes: Protein translocation > endoplasmic reticulum > co-translational insertion system > SRP (signal recognition particle) complex (6); Protein translocation > endoplasmic reticulum > co-translational insertion system > SRP (signal recognition particle) receptor complex (2); Protein translocation > endoplasmic reticulum > co-translational insertion system > Sec61 subcomplex (4); Protein translocation > endoplasmic reticulum > co-translational insertion system > accessory component Sec62 (1); Protein translocation > endoplasmic reticulum > co-translational insertion system > accessory component Sec63 (1); Protein translocation > endoplasmic reticulum > co-translational insertion system > accessory component TPR7 (1)
